Pathway: Phenylalanine, tyrosine and tryptophan biosynthesis - Escherichia marmotae
KEGG pathway ema00400
Organism: Escherichia marmotae (Prokaryotes > Bacteria > Enterobacteria > Escherichia)
The steps and any description are KEGG's general ones. This genome's genes are matched to them by orthology.
Class: Metabolism > Amino acid metabolism

Shikimate pathway, phosphoenolpyruvate + erythrose-4P => chorismate (module M00022, complete in this genome)
1) Phosphoenolpyruvate + D-Erythrose 4-phosphate => 2-Dehydro-3-deoxy-D-arabino-heptonate 7-phosphate. Phosphoenolpyruvate + D-Erythrose 4-phosphate + H2O <=> 2-Dehydro-3-deoxy-D-arabino-heptonate 7-phosphate + Orthophosphate (R01826, EC 2.5.1.54). Catalysed by 3-deoxy-7-phosphoheptulonate synthase: C1192_08565, C1192_22505, C1192_03765.
2) 2-Dehydro-3-deoxy-D-arabino-heptonate 7-phosphate => 3-Dehydroquinate. 2-Dehydro-3-deoxy-D-arabino-heptonate 7-phosphate <=> 3-Dehydroquinate + Orthophosphate (R03083, EC 4.2.3.4). Catalysed by 3-dehydroquinate synthase: C1192_14785.
3) 3-Dehydroquinate <=> 3-Dehydroshikimate. 3-Dehydroquinate <=> 3-Dehydroshikimate + H2O (R03084, EC 4.2.1.10). Catalysed by 3-dehydroquinate dehydratase I: C1192_03785.
4) 3-Dehydroshikimate <=> Shikimate. Shikimate + NADP+ <=> 3-Dehydroshikimate + NADPH + H+ (R02413, EC 1.1.1.25, 1.1.1.282). Catalysed by shikimate dehydrogenase: C1192_14310; quinate/shikimate dehydrogenase: C1192_03790.
5) Shikimate => Shikimate 3-phosphate. ATP + Shikimate <=> ADP + Shikimate 3-phosphate (R02412, EC 2.7.1.71). Catalysed by shikimate kinase: C1192_10720, C1192_14790.
6) Shikimate 3-phosphate <=> 5-O-(1-Carboxyvinyl)-3-phosphoshikimate. Phosphoenolpyruvate + Shikimate 3-phosphate <=> Orthophosphate + 5-O-(1-Carboxyvinyl)-3-phosphoshikimate (R03460, EC 2.5.1.19). Catalysed by 3-phosphoshikimate 1-carboxyvinyltransferase: aroA (C1192_07675).
7) 5-O-(1-Carboxyvinyl)-3-phosphoshikimate => Chorismate. 5-O-(1-Carboxyvinyl)-3-phosphoshikimate <=> Chorismate + Orthophosphate (R01714, EC 4.2.3.5). Catalysed by chorismate synthase: C1192_00095.

Tryptophan biosynthesis, chorismate => tryptophan (module M00023, complete in this genome)
1) Chorismate => Anthranilate. Chorismate + Ammonia <=> Anthranilate + Pyruvate + H2O (R00985, EC 4.1.3.27). Catalysed by anthranilate synthase component I: C1192_05780; anthranilate synthase/phosphoribosyltransferase: C1192_05785. Alternatively: Chorismate + L-Glutamine <=> Anthranilate + Pyruvate + L-Glutamate (R00986, EC 4.1.3.27). Catalysed by anthranilate synthase component I: C1192_05780; anthranilate synthase/phosphoribosyltransferase: C1192_05785.
2) Anthranilate <=> N-(5-Phospho-D-ribosyl)anthranilate. N-(5-Phospho-D-ribosyl)anthranilate + Diphosphate <=> Anthranilate + 5-Phospho-alpha-D-ribose 1-diphosphate (R01073, EC 2.4.2.18). Catalysed by anthranilate synthase/phosphoribosyltransferase: C1192_05785.
3) N-(5-Phospho-D-ribosyl)anthranilate <=> 1-(2-Carboxyphenylamino)-1-deoxy-D-ribulose 5-phosphate (R03509, EC 5.3.1.24). Catalysed by indole-3-glycerol phosphate synthase / phosphoribosylanthranilate isomerase: C1192_05790.
4) 1-(2-Carboxyphenylamino)-1-deoxy-D-ribulose 5-phosphate <=> Indoleglycerol phosphate. 1-(2-Carboxyphenylamino)-1-deoxy-D-ribulose 5-phosphate <=> Indoleglycerol phosphate + CO2 + H2O (R03508, EC 4.1.1.48). Catalysed by indole-3-glycerol phosphate synthase / phosphoribosylanthranilate isomerase: C1192_05790.
5) Indoleglycerol phosphate <=> L-Tryptophan. L-Serine + Indoleglycerol phosphate <=> L-Tryptophan + D-Glyceraldehyde 3-phosphate + H2O (R02722, EC 4.2.1.20). Catalysed by tryptophan synthase alpha chain: C1192_05800; tryptophan synthase beta chain: trpB (C1192_05795).

Phenylalanine biosynthesis, chorismate => phenylpyruvate => phenylalanine (module M00024, complete in this genome)
1) Chorismate <=> Prephenate (R01715, EC 5.4.99.5). Catalysed by chorismate mutase / prephenate dehydratase: pheA (C1192_22515); chorismate mutase / prephenate dehydrogenase: tyrA (C1192_22510).
2) Prephenate => Phenylpyruvate. Prephenate <=> Phenylpyruvate + H2O + CO2 (R01373, EC 4.2.1.51). Catalysed by chorismate mutase / prephenate dehydratase: pheA.
3) Phenylpyruvate <=> L-Phenylalanine. L-Phenylalanine + 2-Oxoglutarate <=> Phenylpyruvate + L-Glutamate (R00694, EC 2.6.1.1, 2.6.1.57, 2.6.1.9). Catalysed by aspartate aminotransferase: C1192_07570; histidinol-phosphate aminotransferase: C1192_01790; aromatic-amino-acid transaminase: C1192_18615.

Tyrosine biosynthesis, chorismate => HPP => tyrosine (module M00025, complete in this genome)
1) Chorismate <=> Prephenate. Reaction R01715 (pheA, tyrA), as in step 1 of module M00024.
2) Prephenate <=> 3-(4-Hydroxyphenyl)pyruvate. Prephenate + NAD+ <=> 3-(4-Hydroxyphenyl)pyruvate + CO2 + NADH + H+ (R01728, EC 1.3.1.12). Catalysed by chorismate mutase / prephenate dehydrogenase: tyrA.
3) 3-(4-Hydroxyphenyl)pyruvate <=> L-Tyrosine. L-Tyrosine + 2-Oxoglutarate <=> 3-(4-Hydroxyphenyl)pyruvate + L-Glutamate (R00734, EC 2.6.1.1, 2.6.1.57, 2.6.1.9). Catalysed by aspartate aminotransferase: C1192_07570; histidinol-phosphate aminotransferase: C1192_01790; aromatic-amino-acid transaminase: C1192_18615.

Further reactions
* Prephenate => L-Arogenate. Oxaloacetate + L-Arogenate <=> L-Aspartate + Prephenate (R01731, EC 2.6.1.57). Catalysed by aromatic-amino-acid transaminase: C1192_18615.
* L-Arogenate => L-Phenylalanine. L-Arogenate <=> L-Phenylalanine + H2O + CO2 (R00691, EC 4.2.1.51). Catalysed by chorismate mutase / prephenate dehydratase: pheA.
* Shikimate <=> 3-Dehydroshikimate. Shikimate + NAD+ <=> 3-Dehydroshikimate + NADH + H+ (R06847, EC 1.1.1.282). Catalysed by quinate/shikimate dehydrogenase: C1192_03790.
* Indoleglycerol phosphate <=> Indole. Indoleglycerol phosphate <=> Indole + D-Glyceraldehyde 3-phosphate (R02340, EC 4.2.1.20). Catalysed by tryptophan synthase alpha chain: C1192_05800; tryptophan synthase beta chain: trpB.
* Indole => L-Tryptophan. L-Serine + Indole <=> L-Tryptophan + H2O (R00674, EC 4.2.1.20). Catalysed by tryptophan synthase alpha chain: C1192_05800; tryptophan synthase beta chain: trpB.
* Quinate <=> 3-Dehydroquinate. Quinate + NAD+ <=> 3-Dehydroquinate + NADH + H+ (R01872, EC 1.1.1.282). Catalysed by quinate/shikimate dehydrogenase: C1192_03790.
* Quinate <=> 3-Dehydroquinate. Quinate + NADP+ <=> 3-Dehydroquinate + NADPH + H+ (R06846, EC 1.1.1.282). Catalysed by quinate/shikimate dehydrogenase: C1192_03790.

Modules complete in this genome
* Shikimate pathway, phosphoenolpyruvate + erythrose-4P => chorismate (M00022)
* Tryptophan biosynthesis, chorismate => tryptophan (M00023)
* Phenylalanine biosynthesis, chorismate => phenylpyruvate => phenylalanine (M00024)
* Tyrosine biosynthesis, chorismate => HPP => tyrosine (M00025)
